Arhgap20
Organism: Rattus norvegicus (translated from human by orthology)
Identifier: Q6REY9
Protein name: Rho GTPase-activating protein 20

Regulation collected from pathway and interaction resources:
Signalling regulators without a cited paper, each activates Arhgap20: A0A8I6A2T9 [Wang]